Cell cycle organisation > DNA replication > telomere replication > telomerase ribonucleoprotein complex > reverse transcriptase protein component TERT
Ceratophyllum demersum, MapMan bin assignment (PLAZA 5.0)

Identifier: 13.2.5.1.1
Parent bin: Cell cycle organisation > DNA replication > telomere replication > telomerase ribonucleoprotein complex

Genes assigned to this bin (1):
- CDE07G1503
